Organism: Caballeronia arvi. Proteins placed by automatic annotation (unreviewed entries).

Sub-pathway: glycolate from 2-phosphoglycolate
Step 1 of 1: phosphoglycolate phosphatase (EC 3.1.3.18). Genes: AWB74_06799 (A0A158KSC9)
  2-phosphoglycolate + H2O = glycolate + phosphate [RHEA:14369]

Pathway: glycolate biosynthesis (organic acid metabolism) in Caballeronia arvi.
